Organism: Oryza glaberrima
Source: PlantRegMap
Method: promoter motif matches that lie in conserved elements or pass the FunTFBS conservation filter

Targets with a functional binding site (FunTFBS) (29):
EPlOGLG00000009943, EPlOGLG00000009970, EPlOGLG00000028637, EPlOGLG00000035730, EPlOGLG00000037488, MCM7, ORGLA01G0003900, ORGLA01G0012800, ORGLA01G0050200, ORGLA02G0302800, ORGLA02G0334000, ORGLA03G0055600, ORGLA03G0291800, ORGLA03G0364100, ORGLA04G0023200, ORGLA04G0225900, ORGLA05G0039600, ORGLA05G0083600, ORGLA05G0096900, ORGLA05G0170900, ORGLA05G0230600, ORGLA06G0035100, ORGLA06G0057400, ORGLA06G0161400, ORGLA07G0105300,
ORGLA09G0014900, ORGLA10G0113900, ORGLA11G0181600, ORGLA12G0068400

Targets with a motif in a conserved element (156):
EPlOGLG00000002451, EPlOGLG00000003607, EPlOGLG00000004979, EPlOGLG00000005174, EPlOGLG00000005718, EPlOGLG00000006282, EPlOGLG00000006475, EPlOGLG00000007463, EPlOGLG00000008978, EPlOGLG00000009099, EPlOGLG00000009196, EPlOGLG00000009583, EPlOGLG00000010592, EPlOGLG00000012253, EPlOGLG00000015722, EPlOGLG00000016380, EPlOGLG00000016540, EPlOGLG00000016764, EPlOGLG00000021145, EPlOGLG00000021555, EPlOGLG00000022500, EPlOGLG00000024394, EPlOGLG00000024952, EPlOGLG00000025485, EPlOGLG00000026249,
EPlOGLG00000026382, EPlOGLG00000026677, EPlOGLG00000027851, EPlOGLG00000028620, EPlOGLG00000029435, EPlOGLG00000029879, EPlOGLG00000030099, EPlOGLG00000030258, EPlOGLG00000032794, EPlOGLG00000035474, EPlOGLG00000036645, EPlOGLG00000036978, EPlOGLG00000037358, EPlOGLG00000040153, EPlOGLG00000040616, ORGLA01G0000900, ORGLA01G0056500, ORGLA01G0057900, ORGLA01G0113200, ORGLA01G0178400, ORGLA01G0229600, ORGLA01G0237300, ORGLA01G0298500, ORGLA01G0324300, ORGLA01G0328700,
ORGLA01G0346400, ORGLA01G0348400, ORGLA02G0016300, ORGLA02G0082300, ORGLA02G0084000, ORGLA02G0118500, ORGLA02G0159100, ORGLA02G0242100, ORGLA02G0242200, ORGLA02G0254900, ORGLA02G0263700, ORGLA02G0292300, ORGLA03G0023300, ORGLA03G0117900, ORGLA03G0199200, ORGLA03G0266400, ORGLA03G0267500, ORGLA03G0269700, ORGLA03G0272100, ORGLA03G0277700, ORGLA03G0305000, ORGLA03G0308800, ORGLA03G0319600, ORGLA03G0332100, ORGLA03G0334000,
ORGLA03G0339200, ORGLA03G0348000, ORGLA03G0351800, ORGLA03G0395600, ORGLA04G0067600, ORGLA04G0083300, ORGLA04G0173700, ORGLA04G0196800, ORGLA04G0215600, ORGLA04G0215700, ORGLA04G0238500, ORGLA05G0070800, ORGLA05G0076300, ORGLA05G0086500, ORGLA05G0138400, ORGLA05G0172200, ORGLA05G0175200, ORGLA05G0178200, ORGLA06G0009900, ORGLA06G0012600, ORGLA06G0044200, ORGLA06G0051400, ORGLA06G0121100, ORGLA06G0132900, ORGLA06G0182100,
ORGLA06G0195700, ORGLA06G0206500, ORGLA06G0214300, ORGLA06G0262400, ORGLA06G0268300, ORGLA07G0023600, ORGLA07G0065900, ORGLA07G0095200, ORGLA07G0130000, ORGLA07G0130300, ORGLA07G0156700, ORGLA07G0166700, ORGLA07G0208800, ORGLA08G0006000, ORGLA08G0006300, ORGLA08G0007500, ORGLA08G0011000, ORGLA08G0028200, ORGLA08G0050300, ORGLA08G0056500, ORGLA08G0069000, ORGLA08G0078000, ORGLA08G0113800, ORGLA08G0149400, ORGLA08G0182700,
ORGLA08G0191900, ORGLA08G0207000, ORGLA08G0212900, ORGLA09G0023800, ORGLA09G0058400, ORGLA09G0058500, ORGLA09G0065200, ORGLA09G0138200, ORGLA09G0139500, ORGLA09G0152600, ORGLA09G0153300, ORGLA09G0166700, ORGLA09G0183900, ORGLA10G0072200, ORGLA10G0080300, ORGLA10G0087500, ORGLA10G0128200, ORGLA10G0129100, ORGLA10G0138500, ORGLA10G0139700, ORGLA10G0140700, ORGLA10G0158300, ORGLA11G0015300, ORGLA11G0019700, ORGLA11G0049000,
ORGLA11G0191300, ORGLA11G0195400, ORGLA12G0018100, ORGLA12G0028400, ORGLA12G0138300, ORGLA12G0197900

Regulon: ORGLA02G0274600 targets
